TRNA-queuosine biosynthesis in Pseudoalteromonas peptidolytica F12-50-A1

Class: tRNA modification. Proteins placed by automatic annotation (unreviewed entries).

Member: preQ1 synthase (EC 1.7.1.13). Genes: queF (PPEP_a0629, A0A8I0MTR2)
  7-aminomethyl-7-carbaguanine + 2 NADP(+) = 7-cyano-7-carbaguanine + 2 NADPH + 3 H(+) [RHEA:13409]
Member: tRNA-guanosine(34) preQ1 transglycosylase (EC 2.4.2.29). Genes: tgt (PPEP_a3451, A0A8I0MSP6)
  7-aminomethyl-7-carbaguanine + guanosine(34) in tRNA = 7-aminomethyl-7-carbaguanosine(34) in tRNA + guanine [RHEA:24104]
Member: S-adenosylmethionine:tRNA ribosyltransferase-isomerase (EC 2.4.99.17). Genes: queA (PPEP_a3450, A0A8I0MTD3)
  7-aminomethyl-7-carbaguanosine(34) in tRNA + S-adenosyl-L-methionine = epoxyqueuosine(34) in tRNA + adenine + L-methionine + 2 H(+) [RHEA:32155]
Member: epoxyqueuosine reductase (EC 1.17.99.6). Genes: queG (PPEP_a1849, A0A8I0T5M2)
  epoxyqueuosine(34) in tRNA + AH2 = queuosine(34) in tRNA + A + H2O [RHEA:32159]
